Phospholipid metabolism in Tepiditoga spiralis

Class: Lipid metabolism. Proteins placed by automatic annotation (unreviewed entries).

Member: acyl phosphate:glycerol-3-phosphate acyltransferase (EC 2.3.1.275). Genes: plsY2 (OSSY52_06030, A0A7G1G8T7)
  an acyl phosphate + sn-glycerol 3-phosphate = a 1-acyl-sn-glycero-3-phosphate + phosphate [RHEA:34075]
Member: phosphate acyltransferase (EC 2.3.1.274). Genes: plsX (OSSY52_10840, A0A7G1G7S0)
  a fatty acyl-[ACP] + phosphate = an acyl phosphate + holo-[ACP] [RHEA:42292]
